# Efferocytosis - Glycocaulis alkaliphilus
KEGG pathway gak04148
Organism: Glycocaulis alkaliphilus (Prokaryotes > Bacteria > Alphaproteobacteria > Glycocaulis)
Derived from the reference map by orthology, which does not show that the pathway is active here.
Only part of this genome's gene assignments is listed here.
Class: Cellular Processes > Transport and catabolism

Genes
  X907_0416: Ubiquinol-cytochrome c reductase iron-sulfur subunit [K00411; EC 7.1.1.8]
  X907_0968: ornithine decarboxylase [K01581; EC 4.1.1.17]
